Glycine, serine and threonine metabolism - Streptomyces cyanogenus
KEGG pathway scyg00260
Organism: Streptomyces cyanogenus (Prokaryotes > Bacteria > Actinomycetota > Streptomyces)
Projected from a reference pathway through KEGG orthologs, so not all of it need apply to this organism.
Class: Metabolism > Amino acid metabolism

Serine is derived from 3-phospho-D-glycerate, an intermediate of glycolysis, and glycine is derived from serine. Threonine is an essential amino acid, which animals cannot synthesize. In bacteria and plants, threonine is derived from aspartate.

Threonine biosynthesis, aspartate => homoserine => threonine (module M00018, complete in this genome):
Step 1: L-Aspartate => 4-Phospho-L-aspartate. ATP + L-Aspartate <=> ADP + 4-Phospho-L-aspartate (R00480, EC 2.7.2.4). Catalysed by aspartate kinase: ask (S1361_21470).
Step 2: 4-Phospho-L-aspartate => L-Aspartate 4-semialdehyde. L-Aspartate 4-semialdehyde + Orthophosphate + NADP+ <=> 4-Phospho-L-aspartate + NADPH + H+ (R02291, EC 1.2.1.11). Catalysed by aspartate-semialdehyde dehydrogenase: asd1 (S1361_14575), asd2 (S1361_21475).
Step 3: L-Aspartate 4-semialdehyde <=> L-Homoserine. L-Homoserine + NAD+ <=> L-Aspartate 4-semialdehyde + NADH + H+ (R01773, EC 1.1.1.3). Catalysed by homoserine dehydrogenase: hom (S1361_26420). Alternatively: L-Homoserine + NADP+ <=> L-Aspartate 4-semialdehyde + NADPH + H+ (R01775, EC 1.1.1.3). Catalysed by homoserine dehydrogenase: hom.
Step 4: L-Homoserine => O-Phospho-L-homoserine. ATP + L-Homoserine <=> ADP + O-Phospho-L-homoserine (R01771, EC 2.7.1.39). Catalysed by homoserine kinase: thrB (S1361_26430).
Step 5: O-Phospho-L-homoserine => L-Threonine. O-Phospho-L-homoserine + H2O <=> L-Threonine + Orthophosphate (R01466, EC 4.2.3.1). Catalysed by threonine synthase: thrC1 (S1361_18235), thrC2 (S1361_26425).

Ectoine biosynthesis, aspartate => ectoine (module M00033, complete in this genome):
Step 1: L-Aspartate => 4-Phospho-L-aspartate. Reaction R00480 (ask), as in step 1 of module M00018.
Step 2: 4-Phospho-L-aspartate => L-Aspartate 4-semialdehyde. Reaction R02291 (asd1, asd2), as in step 2 of module M00018.
Step 3: L-Aspartate 4-semialdehyde => L-2,4-Diaminobutanoate. L-Glutamate + L-Aspartate 4-semialdehyde <=> 2-Oxoglutarate + L-2,4-Diaminobutanoate (R06977, EC 2.6.1.76). Catalysed by diaminobutyrate-2-oxoglutarate transaminase: ectB (S1361_10240), dat (S1361_28765).
Step 4: L-2,4-Diaminobutanoate => N(gamma)-Acetyldiaminobutyrate. L-2,4-Diaminobutanoate + Acetyl-CoA <=> N(gamma)-Acetyldiaminobutyrate + CoA (R06978, EC 2.3.1.178). Catalysed by L-2,4-diaminobutyric acid acetyltransferase: ectA (S1361_10235).
Step 5: N(gamma)-Acetyldiaminobutyrate => Ectoine. N(gamma)-Acetyldiaminobutyrate <=> H2O + Ectoine (R06979, EC 4.2.1.108). Catalysed by L-ectoine synthase: ectC (S1361_10245).

Betaine biosynthesis, choline => betaine (module M00555, complete in this genome):
Step 1: Choline => Betaine aldehyde. Choline + Oxygen <=> Betaine aldehyde + Hydrogen peroxide (R01022, EC 1.1.3.17). Catalysed by choline oxidase: codA1 (S1361_07790).
Step 2: Betaine aldehyde => Betaine. Betaine aldehyde + NAD+ + H2O <=> Betaine + NADH + 2 H+ (R02565, EC 1.2.1.8). Catalysed by betaine-aldehyde dehydrogenase: gbsA1 (S1361_07780), gbsA2 (S1361_24085), prr1 (S1361_28065), prr2 (S1361_28140). Alternatively: Betaine aldehyde + NADP+ + H2O <=> Betaine + NADPH + 2 H+ (R02566, EC 1.2.1.8). Catalysed by betaine-aldehyde dehydrogenase: gbsA1, gbsA2, prr1, prr2. Alternatively: Betaine aldehyde + Oxygen + H2O <=> Betaine + Hydrogen peroxide (R08211, EC 1.1.3.17). Catalysed by choline oxidase: codA1.

Serine biosynthesis, glycerate-3P => serine (module M00020, complete in this genome):
Step 1: 3-Phospho-D-glycerate <=> 3-Phosphonooxypyruvate. 3-Phospho-D-glycerate + NAD+ <=> 3-Phosphonooxypyruvate + NADH + H+ (R01513, EC 1.1.1.95). Catalysed by D-3-phosphoglycerate dehydrogenase / 2-oxoglutarate reductase: yoaD (S1361_14495), serA1 (S1361_27335).
Step 2: 3-Phosphonooxypyruvate <=> O-Phospho-L-serine. O-Phospho-L-serine + 2-Oxoglutarate <=> 3-Phosphonooxypyruvate + L-Glutamate (R04173, EC 2.6.1.52). Catalysed by phosphoserine aminotransferase: serC (S1361_17895).
Step 3: O-Phospho-L-serine => L-Serine. O-Phospho-L-serine + H2O <=> L-Serine + Orthophosphate (R00582, EC 3.1.3.3). Catalysed by phosphoserine phosphatase: serB1 (S1361_09940).

Glycine cleavage system (module M00621, complete in this genome):
Step 1: Glycine + Lipoylprotein <=> [Protein]-S8-aminomethyldihydrolipoyllysine + CO2 (R03425, EC 1.4.4.2). Catalysed by glycine cleavage system P protein (glycine dehydrogenase): gcvP (S1361_07580).
Step 2: [Protein]-S8-aminomethyldihydrolipoyllysine + Tetrahydrofolate <=> Dihydrolipoylprotein + 5,10-Methylenetetrahydrofolate + Ammonia (R04125, EC 2.1.2.10). Catalysed by glycine cleavage system T protein (aminomethyltransferase): gcvT2 (S1361_27095).
Step 3: Dihydrolipoylprotein => Lipoylprotein. Dihydrolipoylprotein + NAD+ <=> Lipoylprotein + NADH + H+ (R03815, EC 1.8.1.4). Catalysed by dihydrolipoyl dehydrogenase: pdhD (S1361_11965), lpd (S1361_30465).
Step 4: From the substrate of step 2: Glycine + Tetrahydrofolate => Ammonia + 5,10-Methylenetetrahydrofolate. Glycine + Tetrahydrofolate + NAD+ <=> 5,10-Methylenetetrahydrofolate + Ammonia + CO2 + NADH + H+ (R01221, EC 1.4.1.27). Catalysed by glycine cleavage system P protein (glycine dehydrogenase): gcvP; dihydrolipoyl dehydrogenase: pdhD, lpd; glycine cleavage system T protein (aminomethyltransferase): gcvT2; glycine cleavage system H protein: gcvH (S1361_27090).

Cysteine biosynthesis, homocysteine + serine => cysteine (module M00338, complete in this genome):
Step 1: L-Serine + L-Homocysteine => L-Cystathionine. L-Serine + L-Homocysteine <=> L-Cystathionine + H2O (R01290, EC 4.2.1.22). Catalysed by cystathionine beta-synthase: cbs (S1361_16575).
Step 2: L-Cystathionine <=> L-Cysteine. L-Cystathionine + H2O <=> L-Cysteine + Ammonia + 2-Oxobutanoate (R01001, EC 4.4.1.1). Catalysed by cystathionine gamma-lyase: mdeA2 (S1361_19880).

Betaine degradation, bacteria, betaine => pyruvate (module M00975, partly present):
Step 1: Betaine => N,N-Dimethylglycine. Reaction R13016. No gene is listed for this step.
Step 2: N,N-Dimethylglycine => Sarcosine. N,N-Dimethylglycine + Tetrahydrofolate + Oxygen <=> Sarcosine + 5,10-Methylenetetrahydrofolate + Hydrogen peroxide (R01564, EC 1.5.3.10). Catalysed by dimethylglycine oxidase: mlr1 (S1361_07765).
Step 3: Sarcosine => Glycine. Sarcosine + H2O + Oxygen <=> Glycine + Formaldehyde + Hydrogen peroxide (R00610, EC 1.5.3.1). Catalysed by sarcosine oxidase: soxA (S1361_07770).
Step 4: Glycine <=> L-Serine. 5,10-Methylenetetrahydrofolate + Glycine + H2O <=> Tetrahydrofolate + L-Serine (R00945, EC 2.1.2.1). Catalysed by glycine hydroxymethyltransferase: glyA1 (S1361_20360), glyA2 (S1361_24160), glyA3 (S1361_26480), glyA4 (S1361_27085).
Step 5: L-Serine => Pyruvate. L-Serine <=> Pyruvate + Ammonia (R00220, EC 4.3.1.17, 4.3.1.19). Catalysed by L-serine dehydratase: tdcG (S1361_27080); threonine dehydratase: psdht (S1361_03170), tdcB2 (S1361_24700).

Further reactions:
* L-2,4-Diaminobutanoate => 1,3-Diaminopropane. L-2,4-Diaminobutanoate <=> 1,3-Diaminopropane + CO2 (R07650, EC 4.1.1.86). Catalysed by L-2,4-diaminobutyrate decarboxylase: ddc1 (S1361_11080).
* Ectoine => 5-Hydroxyectoine. Ectoine + 2-Oxoglutarate + Oxygen <=> 5-Hydroxyectoine + Succinate + CO2 (R08050, EC 1.14.11.55). Catalysed by ectoine hydroxylase: S1361_10250.
* L-Threonine <=> Glycine. L-Threonine <=> Glycine + Acetaldehyde (R00751, EC 4.1.2.48). Catalysed by threonine aldolase: ltaE1 (S1361_05630).
* Glycine => Glyoxylate. Glycine + H2O + Oxygen <=> Glyoxylate + Ammonia + Hydrogen peroxide (R00366, EC 1.4.3.3). Catalysed by D-amino-acid oxidase: S1361_33185.
* Glycine <=> L-2-Amino-3-oxobutanoic acid. Acetyl-CoA + Glycine <=> CoA + L-2-Amino-3-oxobutanoic acid (R00371, EC 2.3.1.29). Catalysed by glycine C-acetyltransferase: kbl (S1361_33410).
* Aminoacetone => Methylglyoxal. Aminoacetone + H2O + Oxygen <=> Methylglyoxal + Ammonia + Hydrogen peroxide (R02529, EC 1.4.3.21, 1.4.3.4). Catalysed by monoamine oxidase: rebO (S1361_18115); primary-amine oxidase: maoI (S1361_30495).
* Glycine <=> L-Allothreonine. L-Allothreonine <=> Glycine + Acetaldehyde (R06171, EC 4.1.2.48). Catalysed by threonine aldolase: ltaE1.
* L-Threonine => 2-Oxobutanoate. L-Threonine <=> 2-Oxobutanoate + Ammonia (R00996, EC 4.3.1.19). Catalysed by threonine dehydratase: psdht, tdcB2.
* L-Threonine => L-2-Amino-3-oxobutanoic acid. L-Threonine + NAD+ <=> L-2-Amino-3-oxobutanoic acid + NADH + H+ (R01465, EC 1.1.1.103). Catalysed by threonine 3-dehydrogenase: tdh (S1361_33405).
* L-Serine => L-Cysteine. L-Serine + Hydrogen sulfide <=> L-Cysteine + H2O (R00891, EC 4.2.1.22). Catalysed by cystathionine beta-synthase: cbs.
* L-Serine => Phosphatidylserine. CDP-diacylglycerol + L-Serine <=> CMP + Phosphatidylserine (R01800, EC 2.7.8.8). Catalysed by CDP-diacylglycerol---serine O-phosphatidyltransferase: S1361_32225.
* L-Serine => L-Tryptophan. L-Serine + Indoleglycerol phosphate <=> L-Tryptophan + D-Glyceraldehyde 3-phosphate + H2O (R02722, EC 4.2.1.20). Catalysed by tryptophan synthase alpha chain: trpA (S1361_11235); tryptophan synthase beta chain: trpB2 (S1361_11240); tryptophan synthase beta chain: trpB1 (S1361_07385).
* D-Glycerate => 2-Phospho-D-glycerate. D-Glycerate + ATP <=> 2-Phospho-D-glycerate + ADP (R08572, EC 2.7.1.165). Catalysed by glycerate 2-kinase: glxK (S1361_32220).
* 2-Phospho-D-glycerate <=> 3-Phospho-D-glycerate (R01518, EC 5.4.2.11). Catalysed by 2,3-bisphosphoglycerate-dependent phosphoglycerate mutase: gpmA3 (S1361_18480).

Modules complete in this genome:
* Serine biosynthesis, glycerate-3P => serine (M00020)
* Ectoine biosynthesis, aspartate => ectoine (M00033)
* Cysteine biosynthesis, homocysteine + serine => cysteine (M00338)
* Threonine biosynthesis, aspartate => homoserine => threonine (M00018)
* Betaine biosynthesis, choline => betaine (M00555)
* Glycine cleavage system (M00621)
